Organism: Trichoplusia ni. Proteins placed by automatic annotation (unreviewed entries).

Sub-pathway: FMN from riboflavin (ATP route)
Step 1 of 1: riboflavin kinase (EC 2.7.1.26). Genes: LOC113499353 (A0A7E5W5V1)
  riboflavin + ATP = FMN + ADP + H(+) [RHEA:14357]

Pathway: FMN biosynthesis (cofactor biosynthesis) in Trichoplusia ni.
